A6KRY9
Organism: Rattus norvegicus (translated from human by orthology)
Evidence: text mining, prediction, high-throughput screens or automatic expansion of pathway diagrams; not curated as such by hand
Identifier: A6KRY9

Text-mined or predicted regulation:
1. Transcription factors without a cited paper, each regulates transcription of A6KRY9: A0A8I5ZMQ8, A6IHU9, Egr1, Tfap2c [PAZAR, DoRothEA confidence D]